A KEGG organism pathway
Organism: Caulobacter henricii (Prokaryotes > Bacteria > Alphaproteobacteria > Caulobacter)
Genes are placed on KEGG's reference pathway by orthology. The organism may not use every step.

Reactions:
- 1,3,4,6-Tetrachloro-1,4-cyclohexadiene => 2,4,5-Trichloro-2,5-cyclohexadiene-1-ol. 1,3,4,6-Tetrachloro-1,4-cyclohexadiene + H2O <=> 2,4,5-Trichloro-2,5-cyclohexadiene-1-ol + Hydrochloric acid (R05369, EC 3.8.1.5). Catalysed by haloalkane dehalogenase: AQ619_05960.
- 2,4,5-Trichloro-2,5-cyclohexadiene-1-ol => 2,5-Dichloro-2,5-cyclohexadiene-1,4-diol. 2,4,5-Trichloro-2,5-cyclohexadiene-1-ol + H2O <=> 2,5-Dichloro-2,5-cyclohexadiene-1,4-diol + Hydrochloric acid (R05370, EC 3.8.1.5). Catalysed by haloalkane dehalogenase: AQ619_05960.
- 2,5-Dichloro-carboxymethylenebut-2-en-4-olide => 2,5-Dichloro-4-oxohex-2-enedioate. 2,5-Dichloro-carboxymethylenebut-2-en-4-olide + H2O <=> 2,5-Dichloro-4-oxohex-2-enedioate (R06835, EC 3.1.1.45). Catalysed by carboxymethylenebutenolidase: AQ619_17810, AQ619_01770, AQ619_01775, AQ619_05855.
- Chloroacetic acid => Glycolate. Chloroacetic acid + H2O <=> Glycolate + Hydrochloric acid (R05287, EC 3.8.1.2). Catalysed by 2-haloacid dehalogenase: AQ619_02015.
- cis-2-Chloro-4-carboxymethylenebut-2-en-1,4-olide => 2-Chloromaleylacetate. cis-2-Chloro-4-carboxymethylenebut-2-en-1,4-olide + H2O <=> 2-Chloromaleylacetate (R05511, EC 3.1.1.45). Catalysed by carboxymethylenebutenolidase: AQ619_17810, AQ619_01770, AQ619_01775, AQ619_05855.
- trans-4-Carboxymethylenebut-2-en-4-olide => 2-Maleylacetate. trans-4-Carboxymethylenebut-2-en-4-olide + H2O <=> 2-Maleylacetate (R06838, EC 3.1.1.45). Catalysed by carboxymethylenebutenolidase: AQ619_17810, AQ619_01770, AQ619_01775, AQ619_05855.
- cis-4-Carboxymethylenebut-2-en-4-olide => 2-Maleylacetate. cis-4-Carboxymethylenebut-2-en-4-olide + H2O <=> 2-Maleylacetate (R03893, EC 3.1.1.45). Catalysed by carboxymethylenebutenolidase: AQ619_17810, AQ619_01770, AQ619_01775, AQ619_05855.
- Protoanemonin => cis-Acetylacrylate. Protoanemonin + H2O <=> cis-Acetylacrylate (R05510, EC 3.1.1.45). Catalysed by carboxymethylenebutenolidase: AQ619_17810, AQ619_01770, AQ619_01775, AQ619_05855.
- beta-1,2,3,4,5,6-Hexachlorocyclohexane => beta-2,3,4,5,6-Pentachlorocyclohexanol. beta-1,2,3,4,5,6-Hexachlorocyclohexane + H2O <=> beta-2,3,4,5,6-Pentachlorocyclohexanol + Hydrochloric acid (R07669, EC 3.8.1.5). Catalysed by haloalkane dehalogenase: AQ619_05960.
- beta-2,3,4,5,6-Pentachlorocyclohexanol => beta-2,3,5,6-Tetrachloro-1,4-cyclohexanediol. beta-2,3,4,5,6-Pentachlorocyclohexanol + H2O <=> beta-2,3,5,6-Tetrachloro-1,4-cyclohexanediol + Hydrochloric acid (R07670, EC 3.8.1.5). Catalysed by haloalkane dehalogenase: AQ619_05960.
- 2,3,5-Trichlorodienelactone => 2,3,5-Trichloromaleylacetate. 2,3,5-Trichlorodienelactone + H2O <=> 2,3,5-Trichloromaleylacetate (R09136, EC 3.1.1.45). Catalysed by carboxymethylenebutenolidase: AQ619_17810, AQ619_01770, AQ619_01775, AQ619_05855.

Name of this pathway: Chlorocyclohexane and chlorobenzene degradation - Caulobacter henricii
KEGG pathway chq00361
Class: Metabolism > Xenobiotics biodegradation and metabolism
